Oxidoreductases: acting on diphenols and related substances as donors (EC 1.10) in the metabolic network rhea_ECOLI of Escherichia coli (strain K12)

- superoxide oxidase: a ubiquinone + 2 superoxide <=> a ubiquinol + 2 O2 [generic compartment 1]. Genes: cybB. EC 1.10.3.17
